# Arachidonic acid metabolism - Thalassiosira pseudonana
KEGG pathway tps00590
Organism: Thalassiosira pseudonana (Eukaryotes > Protists > Stramenopiles > Diatoms)
Derived from the reference map by orthology, which does not show that the pathway is active here.
Class: Metabolism > Lipid metabolism

Reactions
* Phosphatidylcholine <=> Arachidonate. Phosphatidylcholine + H2O <=> 1-Acyl-sn-glycero-3-phosphocholine + Arachidonate (R01317, EC 3.1.1.4). Catalysed by TAG lipase / steryl ester hydrolase / phospholipase A2 / LPA acyltransferase: THAPSDRAFT_41637.
* Prostaglandin H2 <=> Prostaglandin E2 (R02265, EC 5.3.99.3). Catalysed by microsomal prostaglandin-E synthase 2: THAPS_6816.
* Leukotriene A4 => Leukotriene B4. Leukotriene A4 + H2O <=> Leukotriene B4 (R03057, EC 3.3.2.6). Catalysed by leukotriene-A4 hydrolase: LTA4 (THAPSDRAFT_269777).
